Organism: Rattus norvegicus (translated from human by orthology)
Modification: phosphorylation
Evidence: text mining, prediction, high-throughput screens or automatic expansion of pathway diagrams; not curated as such by hand; the effect may be indirect

Proteins and sites reported downstream:
- Cdk9: Thr29 [REACH, RLIMS-P, Sparser; PMID 18971272, 19723344, 23027873, 24832049]; Thr186 [REACH; PMID 23027873]

Upstream protein: Brd4